One subsystem of Psychrobacter_glaciei_A27_bc71_testmultiplegenomes (TheMEMOLab/SalmonMicrobialGenomeAtlas_SMGA), a genome-scale metabolic model of Psychrobacter glaciei: 16 reactions and 29 genes.
The model file names no subsystems; reactions are grouped by the subsystem or pathway that their identifiers have in BiGG, VMH, KEGG or MetaCyc, so a group may be only a fragment of its pathway.

1. 2 phospho D glycerate hydro lyase phosphoenolpyruvate forming, EC 4.2.1.11
   D-Glycerate 2-phosphate <=> H2O + Phosphoenolpyruvate  (cytosol)
   Genes: Psychrobacter_glaciei_A27_bc71__testmultiplegenomes.RAST.CDS.2459

2. ethanol NAD plus oxidoreductase, EC 1.1.1.1, 1.1.1.71
   NAD+ + Ethanol <=> H+ + NADH + Acetaldehyde  (cytosol)
   Genes: Psychrobacter_glaciei_A27_bc71__testmultiplegenomes.RAST.CDS.49 or Psychrobacter_glaciei_A27_bc71__testmultiplegenomes.RAST.CDS.1881 or Psychrobacter_glaciei_A27_bc71__testmultiplegenomes.RAST.CDS.3015 or Psychrobacter_glaciei_A27_bc71__testmultiplegenomes.RAST.CDS.3016

3. Acetaldehyde NAD plus oxidoreductase, EC 1.2.1.3, 1.2.1.5
   H2O + NAD+ + Acetaldehyde => 2 H+ + NADH + Acetate  (cytosol)
   Genes: Psychrobacter_glaciei_A27_bc71__testmultiplegenomes.RAST.CDS.1577 or Psychrobacter_glaciei_A27_bc71__testmultiplegenomes.RAST.CDS.1397 or Psychrobacter_glaciei_A27_bc71__testmultiplegenomes.RAST.CDS.1977 or Psychrobacter_glaciei_A27_bc71__testmultiplegenomes.RAST.CDS.1434 or Psychrobacter_glaciei_A27_bc71__testmultiplegenomes.RAST.CDS.1433 or Psychrobacter_glaciei_A27_bc71__testmultiplegenomes.RAST.CDS.2423

4. Acetate CoA ligase AMP forming, EC 6.2.1.1
   ATP + CoA + Acetate => H+ + Diphosphate + AMP + Acetyl-CoA  (cytosol)
   Genes: Psychrobacter_glaciei_A27_bc71__testmultiplegenomes.RAST.CDS.2104 or (Psychrobacter_glaciei_A27_bc71__testmultiplegenomes.RAST.CDS.445 or Psychrobacter_glaciei_A27_bc71__testmultiplegenomes.RAST.CDS.446)

5. Acetaldehyde NADP plus oxidoreductase, EC 1.2.1.3, 1.2.1.4, 1.2.1.5
   H2O + NADP+ + Acetaldehyde => 2 H+ + NADPH + Acetate  (cytosol)
   Genes: Psychrobacter_glaciei_A27_bc71__testmultiplegenomes.RAST.CDS.1650 or Psychrobacter_glaciei_A27_bc71__testmultiplegenomes.RAST.CDS.2159 or Psychrobacter_glaciei_A27_bc71__testmultiplegenomes.RAST.CDS.1651

6. alpha D Glucose 1 phosphate 1 6 phosphomutase, EC 5.4.2.2, 5.4.2.5
   D-Glucose 6-phosphate => D-Glucose 1-phosphate  (cytosol)
   Genes: unknown gene

7. 2 Phospho D glycerate 2 3 phosphomutase, EC 5.4.2.1, 5.4.2.11, 5.4.2.12
   D-Glycerate 2-phosphate <=> 3-Phospho-D-glycerate  (cytosol)
   Genes: Psychrobacter_glaciei_A27_bc71__testmultiplegenomes.RAST.CDS.1115 or Psychrobacter_glaciei_A27_bc71__testmultiplegenomes.RAST.CDS.1114

8. ATP 3 phospho D glycerate 1 phosphotransferase, EC 2.7.2.3
   ATP + 3-Phospho-D-glycerate <=> ADP + 3-Phospho-D-glyceroyl phosphate  (cytosol)
   Genes: Psychrobacter_glaciei_A27_bc71__testmultiplegenomes.RAST.CDS.1125

9. D glyceraldehyde 3 phosphate NAD plus oxidoreductase phosphorylating, EC 1.2.1.12, 1.2.1.59
   Phosphate + NAD+ + Glyceraldehyde 3-phosphate <=> H+ + NADH + 3-Phospho-D-glyceroyl phosphate  (cytosol)
   Genes: Psychrobacter_glaciei_A27_bc71__testmultiplegenomes.RAST.CDS.2421

10. D glyceraldehyde 3 phosphate NADP plus oxidoreductase phosphorylating, EC 1.2.1.13, 1.2.1.59
   H+ + NADPH + 3-Phospho-D-glyceroyl phosphate => Phosphate + NADP+ + Glyceraldehyde 3-phosphate  (cytosol)
   Genes: Psychrobacter_glaciei_A27_bc71__testmultiplegenomes.RAST.CDS.2350

11. D glyceraldehyde 3 phosphate aldose ketose isomerase, EC 5.3.1.1
   Glyceraldehyde 3-phosphate <=> Dihydroxyacetone phosphate  (cytosol)
   Genes: Psychrobacter_glaciei_A27_bc71__testmultiplegenomes.RAST.CDS.251

12. beta D Glucose 6 phosphate ketol isomerase, EC 5.3.1.9
   Beta D glucose 6 phosphate <=> D-Fructose 6-phosphate  (cytosol)
   Genes: Psychrobacter_glaciei_A27_bc71__testmultiplegenomes.RAST.CDS.325

13. pyruvate thiamin diphosphate acetaldehydetransferase decarboxylating, EC 1.2.4.1, 2.2.1.6, 4.1.1.1
   H+ + Pyruvate + Thiamine diphosphate => CO2 + Hydroxy ethyl Thiamin diphosphate  (cytosol)
   Genes: (Psychrobacter_glaciei_A27_bc71__testmultiplegenomes.RAST.CDS.893 and Psychrobacter_glaciei_A27_bc71__testmultiplegenomes.RAST.CDS.892) or Psychrobacter_glaciei_A27_bc71__testmultiplegenomes.RAST.CDS.1384 or Psychrobacter_glaciei_A27_bc71__testmultiplegenomes.RAST.CDS.2024

14. R00755, EC 4.1.1.1
   Hydroxy ethyl Thiamin diphosphate => Thiamine diphosphate + Acetaldehyde  (cytosol)
   Genes: Psychrobacter_glaciei_A27_bc71__testmultiplegenomes.RAST.CDS.1384

15. R03270, EC 1.2.4.1
   Hydroxy ethyl Thiamin diphosphate + Lipoamide => Thiamine diphosphate + S-Acetyldihydrolipoamide  (cytosol)
   Genes: Psychrobacter_glaciei_A27_bc71__testmultiplegenomes.RAST.CDS.2024

16. acetyl CoA enzyme N6 dihydrolipoyllysine S acetyltransferase, EC 2.3.1.12
   CoA + S-Acetyldihydrolipoamide => Acetyl-CoA + Dihydrolipoamide  (cytosol)
   Genes: Psychrobacter_glaciei_A27_bc71__testmultiplegenomes.RAST.CDS.2023

Genes: Psychrobacter_glaciei_A27_bc71__testmultiplegenomes.RAST.CDS.893, Psychrobacter_glaciei_A27_bc71__testmultiplegenomes.RAST.CDS.892, Psychrobacter_glaciei_A27_bc71__testmultiplegenomes.RAST.CDS.1384, Psychrobacter_glaciei_A27_bc71__testmultiplegenomes.RAST.CDS.2024, Psychrobacter_glaciei_A27_bc71__testmultiplegenomes.RAST.CDS.2104, Psychrobacter_glaciei_A27_bc71__testmultiplegenomes.RAST.CDS.445, Psychrobacter_glaciei_A27_bc71__testmultiplegenomes.RAST.CDS.446, Psychrobacter_glaciei_A27_bc71__testmultiplegenomes.RAST.CDS.2459, Psychrobacter_glaciei_A27_bc71__testmultiplegenomes.RAST.CDS.1577, Psychrobacter_glaciei_A27_bc71__testmultiplegenomes.RAST.CDS.1397, Psychrobacter_glaciei_A27_bc71__testmultiplegenomes.RAST.CDS.1977, Psychrobacter_glaciei_A27_bc71__testmultiplegenomes.RAST.CDS.1434, Psychrobacter_glaciei_A27_bc71__testmultiplegenomes.RAST.CDS.1433, Psychrobacter_glaciei_A27_bc71__testmultiplegenomes.RAST.CDS.2423, Psychrobacter_glaciei_A27_bc71__testmultiplegenomes.RAST.CDS.1650, Psychrobacter_glaciei_A27_bc71__testmultiplegenomes.RAST.CDS.2159, Psychrobacter_glaciei_A27_bc71__testmultiplegenomes.RAST.CDS.1651, Psychrobacter_glaciei_A27_bc71__testmultiplegenomes.RAST.CDS.49, Psychrobacter_glaciei_A27_bc71__testmultiplegenomes.RAST.CDS.1881, Psychrobacter_glaciei_A27_bc71__testmultiplegenomes.RAST.CDS.3015, Psychrobacter_glaciei_A27_bc71__testmultiplegenomes.RAST.CDS.3016, Psychrobacter_glaciei_A27_bc71__testmultiplegenomes.RAST.CDS.251, Psychrobacter_glaciei_A27_bc71__testmultiplegenomes.RAST.CDS.2421, Psychrobacter_glaciei_A27_bc71__testmultiplegenomes.RAST.CDS.2350, Psychrobacter_glaciei_A27_bc71__testmultiplegenomes.RAST.CDS.1125, Psychrobacter_glaciei_A27_bc71__testmultiplegenomes.RAST.CDS.1115, Psychrobacter_glaciei_A27_bc71__testmultiplegenomes.RAST.CDS.1114, Psychrobacter_glaciei_A27_bc71__testmultiplegenomes.RAST.CDS.2023, Psychrobacter_glaciei_A27_bc71__testmultiplegenomes.RAST.CDS.325

Subsystem: Glycolysis / Gluconeogenesis